Organism: Lupinus angustifolius. Proteins placed by automatic annotation (unreviewed entries).

Sub-pathway: allantoate from (S)-allantoin
Step 1 of 1: allantoinase (EC 3.5.2.5). Genes: TanjilG_08027 (A0A4P1RLS8)
  (S)-allantoin + H2O = allantoate + H(+) [RHEA:17029]

Pathway: (S)-allantoin degradation (nitrogen metabolism) in Lupinus angustifolius.
